Organism: Simonsiella muelleri ATCC 29453, genome GCF_002951835.1 (Betaproteobacteria); 9 of 18 orthologous groups of one pathway present.

- VirB1, Type IV secretion system lytic transglycosylase VirB1 (COG6031): BWP33_RS03795 (WP_002643074.1, 268 aa)
- VirB3, Type IV secretion system core protein VirB3 (COG3702): BWP33_RS03805 (WP_002642734.1, 139 aa)
- VirB4, Type IV secretion system ATPase VirB4 (COG3451): BWP33_RS03810 (WP_244903128.1, 815 aa)
- VirB6, Type IV secretion/DNA transfer system core protein VirB6, VirB6//TrbL family (COG3704): BWP33_RS03820 (WP_104930311.1, 327 aa)
- VirB8, Type IV secretion/DNA transfer system core protein VirB8 (COG3736): BWP33_RS03850 (WP_002643086.1, 233 aa)
- VirB9, Type IV secretion/DNA transfer system protein VirB9/TraO/TrbG/CagX (COG3504): BWP33_RS03855 (WP_002643087.1, 273 aa)
- VirB10, Type IV secretion/DNA transfer system protein VirB10/TraF (COG2948): BWP33_RS03860 (WP_002643088.1, 436 aa)
- VirB11, Type IV secretion system ATPase VirB11/Archaellum biosynthesis ATPase ArlI/FlaI (COG0630): BWP33_RS03875 (WP_224451198.1, 300 aa)
- VirD4, Type IV secretion/DNA transfer system ATPase VirD4/TraG/TraD (COG3505): BWP33_RS12245 (WP_002642818.1, 705 aa)
Not found in this genome: VirB2 (COG3838), VirB5 (COG6032), VirB7 (COG6033), VirD2 (COG3843), VirJ (COG3946), TraF (COG4959), TrbD (COG5268), TrbF (COG3701), TrbL (COG3846)

Pathway or system: Type IV secretion system.
